Pathway: Ribosome - Candidatus Borrelia mahuryensis
KEGG pathway borr03010
Organism: Candidatus Borrelia mahuryensis (Prokaryotes > Bacteria > Spirochaetota > Borrelia)
Projected from a reference pathway through KEGG orthologs, so not all of it need apply to this organism.
Only part of this genome's gene assignments is listed here.
Class: Genetic Information Processing > Translation

Genes:
- F0310_01895: 50S ribosomal protein L1 [K02863]
- rplK (F0310_01900): large subunit ribosomal protein L11 [K02867]
- rplN (F0310_02410): large subunit ribosomal protein L14 [K02874]
- rplO (F0310_02455): large subunit ribosomal protein L15 [K02876]
- rplP (F0310_02395): large subunit ribosomal protein L16 [K02878]
- rplQ (F0310_02485): large subunit ribosomal protein L17 [K02879]
- F0310_02440: 50S ribosomal protein L18 [K02881]
- rplB (F0310_02375): large subunit ribosomal protein L2 [K02886]
- rplT (F0310_00885): large subunit ribosomal protein L20 [K02887]
- rplU (F0310_03870): large subunit ribosomal protein L21 [K02888]
- rplV (F0310_02385): large subunit ribosomal protein L22 [K02890]
- rplW (F0310_02370): large subunit ribosomal protein L23 [K02892]
- F0310_02415: 50S ribosomal protein L24 [K02895]
- rpmA (F0310_03880): large subunit ribosomal protein L27 [K02899]
- rplC (F0310_02360): large subunit ribosomal protein L3 [K02906]
- rpmD (F0310_02450): large subunit ribosomal protein L30 [K02907]
- rpmF (F0310_03475): large subunit ribosomal protein L32 [K02911]
- rpmG (F0310_01920): large subunit ribosomal protein L33 [K02913]
- rpmH (F0310_02150): large subunit ribosomal protein L34 [K02914]
- rpmI (F0310_00890): large subunit ribosomal protein L35 [K02916]
- rpmJ (F0310_02465): large subunit ribosomal protein L36 [K02919]
- rplE (F0310_02420): large subunit ribosomal protein L5 [K02931]
- rplF (F0310_02435): 50S ribosomal protein L6 [K02933]
- rplL (F0310_01885): large subunit ribosomal protein L7/L12 [K02935]
- rpsK (F0310_02475): small subunit ribosomal protein S11 [K02948]
- rpsM (F0310_02470): small subunit ribosomal protein S13 [K02952]
- rpsO (F0310_04010): small subunit ribosomal protein S15 [K02956]
- rpsP (F0310_03440): small subunit ribosomal protein S16 [K02959]
- rpsQ (F0310_02405): small subunit ribosomal protein S17 [K02961]
- rpsR (F0310_00540): small subunit ribosomal protein S18 [K02963]
- rpsS (F0310_02380): small subunit ribosomal protein S19 [K02965]
- rpsB (F0310_00585): small subunit ribosomal protein S2 [K02967]
- rpsC (F0310_02390): small subunit ribosomal protein S3 [K02982]
- rpsD (F0310_03045): small subunit ribosomal protein S4 [K02986]
- rpsE (F0310_02445): small subunit ribosomal protein S5 [K02988]
- rpsG (F0310_01865): small subunit ribosomal protein S7 [K02992]
- rpsH (F0310_02430): small subunit ribosomal protein S8 [K02994]
- rpsI (F0310_01650): small subunit ribosomal protein S9 [K02996]
